phloridzin biosynthesis

Organism: Medicago truncatula
Source: MtruncatulaCyc table of 20230103 (computationally predicted pathway/genome database)

Steps:
1. (E)-4-coumaroyl-CoA + NADPH + H+ => dihydro-4-coumaroyl-CoA + NADP+ (EC 1.3.1.117; RXN-11467)
   no enzyme is linked to this step in the database
2. dihydro-4-coumaroyl-CoA + 3 malonyl-CoA + 3 H+ => phloretin + 4 coenzyme A + 3 CO2 (EC 2.3.1.74; RXN-11468)
   no enzyme is linked to this step in the database
3. UDP-α-D-glucose + phloretin => phlorizin + UDP (EC 2.4.1.357; RXN-11465)
   enzyme: phloretin UDP-glycosyltransferase, encoded by MtrunA17_Chr3g0079711

Genes (1): MtrunA17_Chr3g0079711

Identifier: PWY-6515
Pathway class: Flavonoid Biosynthesis
Expected taxonomic range: Viridiplantae
Expected taxonomic range: Viridiplantae
References: PMID 20356611, 20410591

Summary (from the reference record of this pathway):
phlorizin is a phenylproponoid derivative also known as phloretin 2-beta glucoside, it is a dihydrochalcone and the structure closely resembles the precursors chalcones [PMID 20356611]. phlorizin was first discovered in 1835 as a bitter tasting compound in barks of apple trees. Its distribution in the plant kingdom seems more widely present in the Malus species. Tissue distribution of the compound differs considerably; in Malus pumila and Lithocarpus polystachyus it mainly exists in fruits, in Malus hupehensis it is found in the stem and root barks, young leaves and fruits. The root bark contained more of it than the stem bark [PMID 20410591]. In Malus domestica, 90% of the soluble phenolics in the leaves is that of the dihydrochalcone phlorizin. This compound has been used for medicinal properties for a long time, modern medicine uses it in the control of blood sugar levels, protective agent to the heart from scavenging oxygen free radicals and antioxidant injuries. Studies have also shown that phlorizin has estrogenic and antiestrogenic activities [PMID 20410591]. Dihydrochalcones are related to flavonoids but very less is known about their biosynthetic route, some enzymes have been cloned and it seems to depend on the presence of a dehydrogenase that can convert the substrate p-dihydrocoumaroyl-CoA from 4-coumaroyl-CoA. No phlorizin biosynthesis occurs in Pyrus communis which is a closely related species of apples. This is due to the absence of the enzyme capable of catalyzing the first step of the biosynthesis namely the formation of p-dihydrocoumaroyl-CoA from 4-coumaroyl-CoA.
